Organism: Staphylococcus rostri. Proteins placed by automatic annotation (unreviewed entries).

Sub-pathway: biotin from 7,8-diaminononanoate
Step 2 of 2: biotin synthase (EC 2.8.1.6). Genes: bioB (CD122_00065, A0A2K3YXY1)
  (4R,5S)-dethiobiotin + (sulfur carrier)-SH + 2 reduced [2Fe-2S]-[ferredoxin] + 2 S-adenosyl-L-methionine = (sulfur carrier)-H + biotin + 2 5'-deoxyadenosine + 2 L-methionine + 2 oxidized [2Fe-2S]-[ferredoxin] [RHEA:22060]

Pathway: biotin biosynthesis (cofactor biosynthesis) in Staphylococcus rostri.
